Pyruvate metabolism - Bacteroides pectinophilus
KEGG pathway bpen00620
Organism: Bacteroides pectinophilus (Prokaryotes > Bacteria > Clostridia > unclassified Eubacteriales)
Projected from a reference pathway through KEGG orthologs, so not all of it need apply to this organism.
Class: Metabolism > Carbohydrate metabolism

Phosphate acetyltransferase-acetate kinase pathway, acetyl-CoA => acetate (module M00579, complete in this genome):
(1) Acetyl-CoA <=> Acetyl phosphate. Acetyl-CoA + Orthophosphate <=> CoA + Acetyl phosphate (R00230, EC 2.3.1.8). Catalysed by phosphate acetyltransferase: pta (NQ488_07485).
(2) Acetyl phosphate <=> Acetate. ATP + Acetate <=> ADP + Acetyl phosphate (R00315, EC 2.7.2.1). Catalysed by acetate kinase: NQ488_07480.

Further reactions:
  Pyruvate <=> Acetyl-CoA. 2 Reduced ferredoxin + Acetyl-CoA + CO2 + 2 H+ <=> 2 Oxidized ferredoxin + Pyruvate + CoA (R01196, EC 1.2.7.1). Catalysed by pyruvate-ferredoxin/flavodoxin oxidoreductase: nifJ (NQ488_08610).
  Pyruvate <=> Acetyl-CoA. Pyruvate + CoA + Oxidized flavodoxin <=> Acetyl-CoA + CO2 + Reduced flavodoxin (R10866, EC 1.2.8.1). Catalysed by pyruvate-ferredoxin/flavodoxin oxidoreductase: nifJ.
  Phosphoenolpyruvate => Pyruvate. ATP + Pyruvate <=> ADP + Phosphoenolpyruvate (R00200, EC 2.7.1.40). Catalysed by pyruvate kinase: pyk (NQ488_08680).
  Acetyl-CoA + Formate <=> Pyruvate. Acetyl-CoA + Formate <=> CoA + Pyruvate (R00212, EC 2.3.1.54). Catalysed by formate C-acetyltransferase: pflB (NQ488_12885).
  (S)-Malate <=> Pyruvate. (S)-Malate + NAD+ <=> Pyruvate + CO2 + NADH + H+ (R00214, EC 1.1.1.38). Catalysed by malate dehydrogenase (oxaloacetate-decarboxylating): NQ488_04465.
  Acetyl-CoA => Malonyl-CoA. ATP + Acetyl-CoA + HCO3- <=> ADP + Orthophosphate + Malonyl-CoA (R00742, EC 6.4.1.2). Catalysed by acetyl-CoA carboxylase, biotin carboxylase subunit: NQ488_06485; acetyl-CoA carboxylase biotin carboxyl carrier protein: accB (NQ488_06475).
  Acetyl-CoA => alpha-Isopropylmalate. alpha-Isopropylmalate + CoA <=> Acetyl-CoA + 3-Methyl-2-oxobutanoic acid + H2O (R01213, EC 2.3.3.13). Catalysed by 2-isopropylmalate synthase: NQ488_05680.
  Oxaloacetate <=> Phosphoenolpyruvate. ATP + Oxaloacetate <=> ADP + Phosphoenolpyruvate + CO2 (R00341, EC 4.1.1.49). Catalysed by phosphoenolpyruvate carboxykinase (ATP): pckA (NQ488_10840).
  Phosphoenolpyruvate => Pyruvate. Nucleoside triphosphate + Pyruvate <=> NDP + Phosphoenolpyruvate (R02320, EC 2.7.1.40). Catalysed by pyruvate kinase: pyk.
  Oxaloacetate => Pyruvate. Oxaloacetate + 2 Sodium cation <=> Pyruvate + CO2 + 2 Sodium cation (R12212, EC 7.2.4.2). Catalysed by oxaloacetate decarboxylase (Na+ extruding) subunit alpha: NQ488_08035; carboxybiotin decarboxylase: NQ488_08040.
  (S)-Malate <=> Fumarate. (S)-Malate <=> Fumarate + H2O (R01082, EC 4.2.1.2). Catalysed by fumarate hydratase subunit alpha: NQ488_00035; fumarate hydratase subunit beta: NQ488_00040.
  (S)-Lactate <=> Pyruvate. (S)-Lactate + NAD+ <=> Pyruvate + NADH + H+ (R00703, EC 1.1.1.27). Catalysed by L-lactate dehydrogenase: NQ488_03580.
  (S)-Lactate <=> (R)-Lactate (R01450, EC 5.1.2.1). Catalysed by lactate racemase: larA (NQ488_11035).
  Acetaldehyde <=> Acetyl-CoA. Acetaldehyde + CoA + NAD+ <=> Acetyl-CoA + NADH + H+ (R00228, EC 1.2.1.10). Catalysed by acetaldehyde dehydrogenase / alcohol dehydrogenase: adhE (NQ488_14500).
  Ethanol <=> Acetaldehyde. Ethanol + NAD+ <=> Acetaldehyde + NADH + H+ (R00754, EC 1.1.1.1). Catalysed by acetaldehyde dehydrogenase / alcohol dehydrogenase: adhE.
  (R)-S-Lactoylglutathione => (R)-Lactate. (R)-S-Lactoylglutathione + H2O <=> Glutathione + (R)-Lactate (R01736, EC 3.1.2.6). Catalysed by hydroxyacylglutathione hydrolase: NQ488_06420.

Modules complete in this genome:
  Phosphate acetyltransferase-acetate kinase pathway, acetyl-CoA => acetate (M00579)
  Pyruvate oxidation, pyruvate => acetyl-CoA (M00307)
